A KEGG organism pathway
Organism: Francisella uliginis (Prokaryotes > Bacteria > other Gammaproteobacteria > Francisella)
Derived from the reference map by orthology, which does not show that the pathway is active here.

[Reaction sequence 1]
Step 1: Acetyl-CoA + Oxaloacetate <=> Citrate. Citrate + CoA <=> Acetyl-CoA + H2O + Oxaloacetate (R00351, EC 2.3.3.1). Catalysed by citrate synthase: F7310_09365.
Step 2: Citrate <=> Isocitrate. Citrate <=> cis-Aconitate + H2O (R01325, EC 4.2.1.3). Catalysed by aconitate hydratase: F7310_09235. Then: Isocitrate <=> cis-Aconitate + H2O (R01900, EC 4.2.1.3). Catalysed by aconitate hydratase: F7310_09235. Alternatively: Citrate <=> Isocitrate (R01324, EC 4.2.1.3). Catalysed by aconitate hydratase: F7310_09235.
Step 3: Isocitrate => 2-Oxoglutarate. Isocitrate + NADP+ <=> Oxalosuccinate + NADPH + H+ (R01899, EC 1.1.1.42). Catalysed by isocitrate dehydrogenase: F7310_02785. Then: Oxalosuccinate <=> 2-Oxoglutarate + CO2 (R00268, EC 1.1.1.42). Catalysed by isocitrate dehydrogenase: F7310_02785. Alternatively: Isocitrate + NADP+ <=> 2-Oxoglutarate + CO2 + NADPH + H+ (R00267, EC 1.1.1.42). Catalysed by isocitrate dehydrogenase: F7310_02785.
Step 4: 2-Oxoglutarate + Enzyme N6-(lipoyl)lysine => [Dihydrolipoyllysine-residue succinyltransferase] S-succinyldihydrolipoyllysine. 2-Oxoglutarate + Thiamin diphosphate <=> 3-Carboxy-1-hydroxypropyl-ThPP + CO2 (R00621, EC 1.2.4.2). Catalysed by 2-oxoglutarate dehydrogenase E1 component: F7310_09340. Then: 3-Carboxy-1-hydroxypropyl-ThPP + Enzyme N6-(lipoyl)lysine <=> [Dihydrolipoyllysine-residue succinyltransferase] S-succinyldihydrolipoyllysine + Thiamin diphosphate (R03316, EC 1.2.4.2). Catalysed by 2-oxoglutarate dehydrogenase E1 component: F7310_09340. Alternatively: 2-Oxoglutarate + Enzyme N6-(lipoyl)lysine <=> [Dihydrolipoyllysine-residue succinyltransferase] S-succinyldihydrolipoyllysine + CO2 (R01700, EC 1.2.4.2). Catalysed by 2-oxoglutarate dehydrogenase E1 component: F7310_09340.
Step 5: [Dihydrolipoyllysine-residue succinyltransferase] S-succinyldihydrolipoyllysine <=> Succinyl-CoA + Enzyme N6-(dihydrolipoyl)lysine. Succinyl-CoA + Enzyme N6-(dihydrolipoyl)lysine <=> CoA + [Dihydrolipoyllysine-residue succinyltransferase] S-succinyldihydrolipoyllysine (R02570, EC 2.3.1.61). Catalysed by 2-oxoglutarate dehydrogenase E2 component (dihydrolipoamide succinyltransferase): F7310_09335.
Step 6: Enzyme N6-(dihydrolipoyl)lysine <=> Enzyme N6-(lipoyl)lysine. Enzyme N6-(dihydrolipoyl)lysine + NAD+ <=> Enzyme N6-(lipoyl)lysine + NADH + H+ (R07618, EC 1.8.1.4). Catalysed by dihydrolipoyl dehydrogenase: F7310_08305.
Step 7: Succinyl-CoA <=> Succinate. ATP + Succinate + CoA <=> ADP + Orthophosphate + Succinyl-CoA (R00405, EC 6.2.1.5). Catalysed by succinyl-CoA synthetase alpha subunit: F7310_03135; succinyl-CoA synthetase beta subunit: F7310_03140.
Step 8: Succinate <=> Fumarate. Quinone + Succinate <=> Hydroquinone + Fumarate (R02164, EC 1.3.5.1). Catalysed by succinate dehydrogenase flavoprotein subunit: F7310_09350; succinate dehydrogenase iron-sulfur subunit: F7310_09345; succinate dehydrogenase cytochrome b subunit: F7310_09360; succinate dehydrogenase membrane anchor subunit: F7310_09355.
Step 9: Fumarate <=> (S)-Malate. (S)-Malate <=> Fumarate + H2O (R01082, EC 4.2.1.2). Catalysed by fumarate hydratase, class I: F7310_01895; fumarate hydratase, class II: F7310_00445.
Step 10: (S)-Malate <=> Oxaloacetate. (S)-Malate + NAD+ <=> Oxaloacetate + NADH + H+ (R00342, EC 1.1.1.37). Catalysed by malate dehydrogenase: F7310_05410.

[Reaction sequence 2]
Step 1: Pyruvate + Thiamin diphosphate => 2-(alpha-Hydroxyethyl)thiamine diphosphate. Pyruvate + Thiamin diphosphate <=> 2-(alpha-Hydroxyethyl)thiamine diphosphate + CO2 (R00014, EC 1.2.4.1). Catalysed by pyruvate dehydrogenase E1 component: F7310_08315.
Step 2: 2-(alpha-Hydroxyethyl)thiamine diphosphate + Enzyme N6-(lipoyl)lysine <=> [Dihydrolipoyllysine-residue acetyltransferase] S-acetyldihydrolipoyllysine + Thiamin diphosphate (R03270, EC 1.2.4.1). Catalysed by pyruvate dehydrogenase E1 component: F7310_08315.
Step 3: [Dihydrolipoyllysine-residue acetyltransferase] S-acetyldihydrolipoyllysine <=> Acetyl-CoA + Enzyme N6-(dihydrolipoyl)lysine. Acetyl-CoA + Enzyme N6-(dihydrolipoyl)lysine <=> CoA + [Dihydrolipoyllysine-residue acetyltransferase] S-acetyldihydrolipoyllysine (R02569, EC 2.3.1.12). Catalysed by pyruvate dehydrogenase E2 component (dihydrolipoyllysine-residue acetyltransferase): F7310_08310.
  Alternative to steps 1-3: Pyruvate => Acetyl-CoA. Pyruvate + CoA + NAD+ <=> Acetyl-CoA + CO2 + NADH + H+ (R00209, EC 1.2.1.104). Catalysed by pyruvate dehydrogenase E1 component: F7310_08315; dihydrolipoyl dehydrogenase: F7310_08305; pyruvate dehydrogenase E2 component (dihydrolipoyllysine-residue acetyltransferase): F7310_08310.
Step 4: Enzyme N6-(dihydrolipoyl)lysine <=> Enzyme N6-(lipoyl)lysine. Reaction R07618 (F7310_08305), as in step 6 of reaction sequence 1.

[Further reactions]
  Oxaloacetate => Phosphoenolpyruvate. ATP + Oxaloacetate <=> ADP + Phosphoenolpyruvate + CO2 (R00341, EC 4.1.1.49). Catalysed by phosphoenolpyruvate carboxykinase (ATP): F7310_07845.

Name of this pathway: Citrate cycle (TCA cycle) - Francisella uliginis
KEGG pathway frx00020
Class: Metabolism > Carbohydrate metabolism

[Modules complete in this genome]
  Citrate cycle, first carbon oxidation, oxaloacetate => 2-oxoglutarate (M00010)
  Citrate cycle, second carbon oxidation, 2-oxoglutarate => oxaloacetate (M00011)
  Gluconeogenesis, oxaloacetate => fructose-6P (M00003)
  Citrate cycle (TCA cycle, Krebs cycle) (M00009)
  Pyruvate oxidation, pyruvate => acetyl-CoA (M00307)
